Organism: Oceanobacillus arenosus. Proteins placed by automatic annotation (unreviewed entries).

Sub-pathway: D-glyceraldehyde 3-phosphate and acetaldehyde from 2-deoxy-alpha-D-ribose 1-phosphate
Step 2 of 2: deoxyribose-phosphate aldolase (EC 4.1.2.4). Genes: deoC (CWR48_09340, A0A3D8PUJ9)
  2-deoxy-D-ribose 5-phosphate = D-glyceraldehyde 3-phosphate + acetaldehyde [RHEA:12821]

Pathway: 2-deoxy-D-ribose 1-phosphate degradation (carbohydrate degradation) in Oceanobacillus arenosus.
